L-threonine degradation via oxydo-reductase pathway in Phyllobacterium trifolii

Class: Amino-acid degradation. Proteins placed by automatic annotation (unreviewed entries).

Sub-pathway: glycine from L-threonine
Step 1 of 2: L-threonine 3-dehydrogenase (EC 1.1.1.103). Genes: tdh (FHS21_003213, A0A839U8G4)
  L-threonine + NAD(+) = (2S)-2-amino-3-oxobutanoate + NADH + H(+) [RHEA:13161]
Step 2 of 2: glycine C-acetyltransferase (EC 2.3.1.29). Genes: kbl (FHS21_003212, A0A839U6P0)
  glycine + acetyl-CoA = (2S)-2-amino-3-oxobutanoate + CoA [RHEA:20736]
